Isopentenyl diphosphate biosynthesis via DXP pathway in Methylotenera oryzisoli

Class: Isoprenoid biosynthesis. Proteins placed by automatic annotation (unreviewed entries).

Sub-pathway: isopentenyl diphosphate from 1-deoxy-D-xylulose 5-phosphate
Step 1 of 6: 1-deoxy-D-xylulose-5-phosphate reductoisomerase (EC 1.1.1.267). Genes: dxr (C3Y98_05440, A0A4Y9VRT5)
  2-C-methyl-D-erythritol 4-phosphate + NADP(+) = 1-deoxy-D-xylulose 5-phosphate + NADPH + H(+) [RHEA:13717]
Step 2 of 6: 2-C-methyl-D-erythritol 4-phosphate cytidylyltransferase (EC 2.7.7.60). Genes: ispD (C3Y98_01325, A0A4Y9VVE5)
  2-C-methyl-D-erythritol 4-phosphate + CTP + H(+) = 4-CDP-2-C-methyl-D-erythritol + diphosphate [RHEA:13429]
Step 3 of 6: 4-(cytidine 5'-diphospho)-2-C-methyl-D-erythritol kinase (EC 2.7.1.148). Genes: ispE (C3Y98_10200, A0A4Y9VPU6)
  4-CDP-2-C-methyl-D-erythritol + ATP = 4-CDP-2-C-methyl-D-erythritol 2-phosphate + ADP + H(+) [RHEA:18437]
Step 4 of 6: 2-C-methyl-D-erythritol 2,4-cyclodiphosphate synthase (EC 4.6.1.12). Genes: ispF (C3Y98_01330, A0A4Y9VUJ9)
  4-CDP-2-C-methyl-D-erythritol 2-phosphate = 2-C-methyl-D-erythritol 2,4-cyclic diphosphate + CMP [RHEA:23864]
Step 5 of 6: (E)-4-hydroxy-3-methylbut-2-enyl-diphosphate synthase (flavodoxin) (EC 1.17.7.3). Genes: ispG (C3Y98_06975, A0A4Y9VT84)
  (2E)-4-hydroxy-3-methylbut-2-enyl diphosphate + oxidized [flavodoxin] + H2O + 2 H(+) = 2-C-methyl-D-erythritol 2,4-cyclic diphosphate + reduced [flavodoxin] [RHEA:43604]
Step 6 of 6: 4-hydroxy-3-methylbut-2-enyl diphosphate reductase (EC 1.17.7.4). Genes: ispH (C3Y98_03095, A0A4Y9VTH0)
  isopentenyl diphosphate + 2 oxidized [2Fe-2S]-[ferredoxin] + H2O = (2E)-4-hydroxy-3-methylbut-2-enyl diphosphate + 2 reduced [2Fe-2S]-[ferredoxin] + 2 H(+) [RHEA:24488]
  dimethylallyl diphosphate + 2 oxidized [2Fe-2S]-[ferredoxin] + H2O = (2E)-4-hydroxy-3-methylbut-2-enyl diphosphate + 2 reduced [2Fe-2S]-[ferredoxin] + 2 H(+) [RHEA:24825]
